A KEGG organism pathway
Organism: Mugil cephalus (flathead mullet) (Eukaryotes > Animals > Fishes > other Teleostei)
Derived from the reference map by orthology, which does not show that the pathway is active here.

[Reactions]
- Phosphatidylcholine => Linoleate. Phosphatidylcholine + H2O <=> 1-Acyl-sn-glycero-3-phosphocholine + Linoleate (R07064, EC 3.1.1.4). Catalysed by secretory phospholipase A2: pla2g3 (124996716), 124996814, pla2g10 (124998044), pla2g12a (125003772), 125003950, 125011850, pla2g1b (125011851), 125012413, proca1 (125014142), pla2g12b (125018320); phospholipase B1, membrane-associated: 124999095, 124999530, plb1 (125023146), 125023391; cytosolic phospholipase A2: 124998015, 125000784, 125000785, 125001211, 125001212, 125001218, 125009703; calcium-independent phospholipase A2: pla2g6 (125003837); HRAS-like suppressor 3: plaat1l (125000684), 125008549, 125008631.
- Linoleate => 9(10)-EpOME. Linoleate + Oxygen + NADPH + H+ <=> 9(10)-EpOME + NADP+ + H2O (R07055, EC 1.14.14.1). Catalysed by cytochrome P450 family 2 subfamily J: 125009828; cytochrome P450 family 3 subfamily A: 125004587, 125004588, 125018446, 125018447, 125019812.
- Linoleate => 12(13)-EpOME. Linoleate + Oxygen + NADPH + H+ <=> 12(13)-EpOME + NADP+ + H2O (R07056, EC 1.14.14.1). Catalysed by cytochrome P450 family 2 subfamily J: 125009828; cytochrome P450 family 3 subfamily A: 125004587, 125004588, 125018446, 125018447, 125019812.

Name of this pathway: Linoleic acid metabolism - Mugil cephalus (flathead mullet)
KEGG pathway mcep00591
Class: Metabolism > Lipid metabolism
